Organism: Micromonospora endophytica. Proteins placed by automatic annotation (unreviewed entries).

Member: UDP-glucose--hexose-1-phosphate uridylyltransferase (EC 2.7.7.12). Genes: galT (C1I93_18240, A0A2W2CXU5)
  alpha-D-galactose 1-phosphate + UDP-alpha-D-glucose = alpha-D-glucose 1-phosphate + UDP-alpha-D-galactose [RHEA:13989]
Member: UDP-glucose 4-epimerase (EC 5.1.3.2). Genes: galE (C1I93_27245, A0A2W2C2J4)
  UDP-alpha-D-glucose = UDP-alpha-D-galactose [RHEA:22168]

Pathway: galactose metabolism (carbohydrate metabolism) in Micromonospora endophytica.
